RNA degradation - Flammeovirga yaeyamensis
KEGG pathway fya03018
Organism: Flammeovirga yaeyamensis (Prokaryotes > Bacteria > Bacteroidota > Flammeovirga)
Projected from a reference pathway through KEGG orthologs, so not all of it need apply to this organism.
Class: Genetic Information Processing > Folding, sorting and degradation

The correct processing, quality control and turnover of cellular RNA molecules are critical to many aspects in the expression of genetic information. In eukaryotes, two major pathways of mRNA decay exist and both pathways are initiated by poly(A) shortening of the mRNA. In the 5' to 3' pathway, this is followed by decapping which then permits the 5' to 3' exonucleolytic degradation of transcripts. In the 3' to 5' pathway, the exosome, a large multisubunit complex, plays a key role. The exosome exists in archaeal cells, too. In bacteria, endoribonuclease E, a key enzyme involved in RNA decay and processing, organizes a protein complex called degradosome. RNase E or R interacts with the phosphate-dependent exoribonuclease polynucleotide phosphorylase, DEAD-box helicases, and additional factors in the RNA-degrading complex.

[Genes]
- eno (KMW28_04370): phosphopyruvate hydratase [K01689; EC 4.2.1.11]
- eno (KMW28_09040): phosphopyruvate hydratase [K01689; EC 4.2.1.11]
- eno (KMW28_09630): phosphopyruvate hydratase [K01689; EC 4.2.1.11]
- pnp (KMW28_00980): polyribonucleotide nucleotidyltransferase [K00962; EC 2.7.7.8]
- KMW28_05335: DEAD/DEAH box helicase [K11927; EC 5.6.2.7]
- KMW28_05930: DEAD/DEAH box helicase [K11927; EC 5.6.2.7]
- KMW28_06030: DEAD/DEAH box helicase [K11927; EC 5.6.2.7]
- KMW28_09755: DEAD/DEAH box helicase [K11927; EC 5.6.2.7]
- KMW28_22905: DEAD/DEAH box helicase [K11927; EC 5.6.2.7]
- KMW28_10700: DEAD/DEAH box helicase [K11927; EC 5.6.2.7]
- rnr (KMW28_20370): ribonuclease R [K12573; EC 3.1.13.1]
- KMW28_04265: DEAD/DEAH box helicase [K05592; EC 5.6.2.7]
- KMW28_15240: DEAD/DEAH box helicase [K05592; EC 5.6.2.7]
- recQ (KMW28_04535): DNA helicase RecQ [K03654; EC 5.6.2.4]
- KMW28_11890: RecQ family ATP-dependent DNA helicase [K03654; EC 5.6.2.4]
- recQ (KMW28_20590): DNA helicase RecQ [K03654; EC 5.6.2.4]
- KMW28_12795: RecQ family ATP-dependent DNA helicase [K03654; EC 5.6.2.4]
- rho (KMW28_00105): transcription termination factor Rho [K03628]
- rny (KMW28_05735): ribonuclease Y [K18682; EC 3.1.-.-]
- KMW28_16090: ATP-dependent 6-phosphofructokinase [K00850; EC 2.7.1.11]
- pfkA (KMW28_19665): 6-phosphofructokinase [K00850; EC 2.7.1.11]
- dnaK (KMW28_18980): molecular chaperone DnaK [K04043]
- groL (KMW28_13655): chaperonin GroEL [K04077; EC 5.6.1.7]
- ppk1 (KMW28_06500): polyphosphate kinase 1 [K00937; EC 2.7.4.1]
- ppk2 (KMW28_04645): polyphosphate kinase 2 [K22468; EC 2.7.4.34]
- KMW28_11650: HD domain-containing protein [K00970; EC 2.7.7.19]
